Pathway: Propanoate metabolism - Pseudomonas wenzhouensis
KEGG pathway pwz00640
Organism: Pseudomonas wenzhouensis (Prokaryotes > Bacteria > other Gammaproteobacteria > Pseudomonas)
Derived from the reference map by orthology, which does not show that the pathway is active here.
Class: Metabolism > Carbohydrate metabolism

Methylcitrate cycle (module M00982, complete in this genome):
(1) Oxaloacetate + Propanoyl-CoA <=> 2-Methylcitrate. 2-Methylcitrate + CoA <=> Propanoyl-CoA + Oxaloacetate + H2O (R00931, EC 2.3.3.5). Catalysed by 2-methylcitrate synthase: prpC (J7655_10415).
(2) 2-Methylcitrate => 2-Methyl-trans-aconitate. 2-Methylcitrate <=> 2-Methyl-trans-aconitate + H2O (R11263, EC 4.2.1.117). Catalysed by 2-methylcitrate dehydratase (2-methyl-trans-aconitate forming): acnD (J7655_10420).
(3) 2-Methyl-trans-aconitate <=> (Z)-But-2-ene-1,2,3-tricarboxylate (R11264, EC 5.3.3.-). Catalysed by 2-methylaconitate isomerase: prpF (J7655_10425).
(4) (Z)-But-2-ene-1,2,3-tricarboxylate <=> (2S,3R)-3-Hydroxybutane-1,2,3-tricarboxylate. (2S,3R)-3-Hydroxybutane-1,2,3-tricarboxylate <=> (Z)-But-2-ene-1,2,3-tricarboxylate + H2O (R04425, EC 4.2.1.99). Catalysed by aconitate hydratase 2 / 2-methylisocitrate dehydratase: acnB (J7655_12005); aconitate hydratase A / 2-methylisocitrate dehydratase: acnA (J7655_09290).
(5) (2S,3R)-3-Hydroxybutane-1,2,3-tricarboxylate <=> Succinate. (2S,3R)-3-Hydroxybutane-1,2,3-tricarboxylate <=> Pyruvate + Succinate (R00409, EC 4.1.3.30). Catalysed by isocitrate/methylisocitrate lyase: J7655_11250; methylisocitrate lyase: prpB (J7655_10410).
(6) Succinate => Fumarate. Quinone + Succinate <=> Hydroquinone + Fumarate (R02164, EC 1.3.5.1). Catalysed by succinate dehydrogenase flavoprotein subunit: J7655_11650; succinate dehydrogenase iron-sulfur subunit: J7655_11645; succinate dehydrogenase cytochrome b subunit: sdhC (J7655_11660); succinate dehydrogenase membrane anchor subunit: sdhD (J7655_11655).
(7) Fumarate => (S)-Malate. (S)-Malate <=> Fumarate + H2O (R01082, EC 4.2.1.2). Catalysed by fumarate hydratase, class I: J7655_06440; fumarate hydratase, class II: J7655_13465.
(8) (S)-Malate => Oxaloacetate. (S)-Malate + Quinone <=> Oxaloacetate + Hydroquinone (R00361, EC 1.1.5.4). Catalysed by malate dehydrogenase (quinone): J7655_07105, mqo (J7655_17020).

Further reactions:
- Propanoyl-CoA <=> Propenoyl-CoA. Electron-transferring flavoprotein + Propanoyl-CoA <=> Reduced electron-transferring flavoprotein + Propenoyl-CoA (R04432, EC 1.3.8.1). Catalysed by butyryl-CoA dehydrogenase: J7655_10260.
- Propenoyl-CoA <=> 3-Hydroxypropionyl-CoA. 3-Hydroxypropionyl-CoA <=> Propenoyl-CoA + H2O (R03045, EC 4.2.1.17). Catalysed by 3-hydroxyacyl-CoA dehydrogenase / enoyl-CoA hydratase / 3-hydroxybutyryl-CoA epimerase: J7655_12040; 3-hydroxyacyl-CoA dehydrogenase / enoyl-CoA hydratase / 3-hydroxybutyryl-CoA epimerase / enoyl-CoA isomerase: fadB (J7655_14020).
- 3-Oxopropanoate => Acetyl-CoA. 3-Oxopropanoate + CoA + NAD+ <=> Acetyl-CoA + CO2 + NADH + H+ (R00705, EC 1.2.1.18, 1.2.1.27). Catalysed by malonate-semialdehyde dehydrogenase (acetylating) / methylmalonate-semialdehyde dehydrogenase: J7655_17090.
- 3-Oxopropanoate => Acetyl-CoA. 3-Oxopropanoate + CoA + NADP+ <=> Acetyl-CoA + CO2 + NADPH + H+ (R00706, EC 1.2.1.18). Catalysed by malonate-semialdehyde dehydrogenase (acetylating) / methylmalonate-semialdehyde dehydrogenase: J7655_17090.
- Propanoyl-CoA => (S)-Methylmalonyl-CoA. ATP + Propanoyl-CoA + HCO3- <=> ADP + Orthophosphate + (S)-Methylmalonyl-CoA (R01859, EC 6.4.1.3). Catalysed by acetyl-CoA/propionyl-CoA/long-chain acyl-CoA carboxylase, biotin carboxylase, biotin carboxyl carrier protein: J7655_18630.
- Propanoyl-CoA <=> Propionyladenylate. Propionyladenylate + CoA <=> AMP + Propanoyl-CoA (R00926, EC 6.2.1.1). Catalysed by acetyl-CoA synthetase: acs (J7655_06965), acs (J7655_16515).
- Propionyladenylate <=> Propanoate. ATP + Propanoate <=> Diphosphate + Propionyladenylate (R01354, EC 6.2.1.1). Catalysed by acetyl-CoA synthetase: acs.
- Propanoyl phosphate <=> Propanoyl-CoA. Propanoyl-CoA + Orthophosphate <=> Propanoyl phosphate + CoA (R00921, EC 2.3.1.8). Catalysed by phosphate acetyltransferase: pta (J7655_16770).
- Enzyme N6-(dihydrolipoyl)lysine => Enzyme N6-(lipoyl)lysine. Enzyme N6-(dihydrolipoyl)lysine + NAD+ <=> Enzyme N6-(lipoyl)lysine + NADH + H+ (R07618, EC 1.8.1.4). Catalysed by dihydrolipoyl dehydrogenase: lpdA (J7655_11630).
- Propanoate <=> Propanoyl-CoA. Acetyl-CoA + Propanoate <=> Acetate + Propanoyl-CoA (R00928, EC 2.8.3.1). Catalysed by propionate CoA-transferase: J7655_19230.
- Propanoate <=> Propanoyl phosphate. ATP + Propanoate <=> ADP + Propanoyl phosphate (R01353, EC 2.7.2.1). Catalysed by acetate kinase: J7655_16765.
- Propenoyl-CoA => Propanoyl-CoA. Propanoyl-CoA + NADP+ <=> Propenoyl-CoA + NADPH + H+ (R00919, EC 1.3.1.-). Catalysed by acrylyl-CoA reductase (NADPH): J7655_11765.
- 3-Oxopropanoate <=> beta-Alanine. L-Alanine + 3-Oxopropanoate <=> Pyruvate + beta-Alanine (R00907, EC 2.6.1.18). Catalysed by beta-alanine--pyruvate transaminase: J7655_17095.
- Acetyl-CoA => Malonyl-CoA. ATP + Acetyl-CoA + HCO3- <=> ADP + Orthophosphate + Malonyl-CoA (R00742, EC 6.4.1.2). Catalysed by acetyl-CoA carboxylase, biotin carboxylase subunit: accC (J7655_03535); acetyl-CoA carboxylase carboxyl transferase subunit alpha: J7655_07360; acetyl-CoA carboxylase carboxyl transferase subunit beta: J7655_12515; acetyl-CoA carboxylase biotin carboxyl carrier protein: J7655_03540; acetyl-CoA/propionyl-CoA/long-chain acyl-CoA carboxylase, biotin carboxylase, biotin carboxyl carrier protein: J7655_18630.
- (S)-Methylmalonate semialdehyde => Propanoyl-CoA. (S)-Methylmalonate semialdehyde + CoA + NAD+ <=> Propanoyl-CoA + CO2 + NADH + H+ (R00935, EC 1.2.1.27). Catalysed by malonate-semialdehyde dehydrogenase (acetylating) / methylmalonate-semialdehyde dehydrogenase: J7655_17090.
- Succinate <=> Succinyl-CoA. ATP + Succinate + CoA <=> ADP + Orthophosphate + Succinyl-CoA (R00405, EC 6.2.1.5). Catalysed by succinyl-CoA synthetase alpha subunit: sucD (J7655_11620); succinyl-CoA synthetase beta subunit: sucC (J7655_11625).
- Glycerone phosphate => Methylglyoxal. Glycerone phosphate <=> Methylglyoxal + Orthophosphate (R01016, EC 4.2.3.3). Catalysed by methylglyoxal synthase: J7655_06220.
- (S)-Lactate <=> Lactoyl-CoA. Lactoyl-CoA + Propanoate <=> (S)-Lactate + Propanoyl-CoA (R01449, EC 2.8.3.1). Catalysed by propionate CoA-transferase: J7655_19230.

Modules complete in this genome:
- Methylcitrate cycle (M00982)
